Path2Models BMID000000140835: Styrene degradation
Organism: Zea mays
3 reactions and 4 genes.
The model assigns no subsystems; reactions are grouped by the KEGG pathway of their KEGG reaction, so a group may be only a fragment of its pathway. Arrows are two-way because the pipeline did not curate directions.

1. 4-Maleylacetoacetate cis-trans-isomerase (MNXR3379_i), EC 5.2.1.2
   4-maleylacetoacetate ⇌ 4-fumarylacetoacetate(2-)  (intracellular)
   Genes: LOC542543
   KEGG R03181

2. 4-fumarylacetoacetate fumarylhydrolase (MNXR2339_i), EC 3.7.1.2
   H2O + 4-fumarylacetoacetate(2-) ⇌ H(+) + acetoacetate + fumarate(2-)  (intracellular)
   Genes: LOC100192485 or LOC100192910
   KEGG R01364

3. Homogentisate:oxygen 1,2-oxidoreductase (decyclizing) (MNXR2959_i), EC 1.13.11.5
   H(+) + 4-maleylacetoacetate ⇌ homogentisate + dioxygen  (intracellular)
   Genes: LOC100192757
   KEGG R02519